Cell division > mitochondrion/peroxisome binary fission > mitochondrion fission
Marchantia polymorpha, MapMan bin assignment (MapMan store resource 538)

Identifier: 13.6.5
Parent bin: Cell division > mitochondrion/peroxisome binary fission
Child terms with annotated genes: Cell division > mitochondrion/peroxisome binary fission > mitochondrion fission > mitochondrial fission factor (NETWORK/ELM1) (1); Cell division > mitochondrion/peroxisome binary fission > mitochondrion fission > regulatory protein (FRIENDLY) (1)

Cell division > mitochondrion/peroxisome binary fission > mitochondrion fission > mitochondrial fission factor (NETWORK/ELM1) (1):
- mapoly0038s0050

Cell division > mitochondrion/peroxisome binary fission > mitochondrion fission > regulatory protein (FRIENDLY) (1):
- mapoly0060s0041
